MapMan bin: RNA processing > RNA modification > tRNA methylation > TRM11-TRM112 tRNA guanosine-methyltransferase complex
Species: Malus domestica
Database: MapMan bin assignment (PLAZA 5.0)
Identifier: 16.5.7.5
Parent bin: RNA processing > RNA modification > tRNA methylation
Child terms with annotated genes: RNA processing > RNA modification > tRNA methylation > TRM11-TRM112 tRNA guanosine-methyltransferase complex > component TRM11 (1); RNA processing > RNA modification > tRNA methylation > TRM11-TRM112 tRNA guanosine-methyltransferase complex > component TRM112 (2)

RNA processing > RNA modification > tRNA methylation > TRM11-TRM112 tRNA guanosine-methyltransferase complex > component TRM11 (1):
- MD12G1223100

RNA processing > RNA modification > tRNA methylation > TRM11-TRM112 tRNA guanosine-methyltransferase complex > component TRM112 (2):
MD08G1182900, MD15G1369300
